A KEGG organism pathway
Organism: Dolichospermum flos-aquae (Prokaryotes > Bacteria > Cyanobacteriota > Dolichospermum)
Genes are placed on KEGG's reference pathway by orthology. The organism may not use every step.

Reactions:
* 5-Fluoromuconolactone => 2-Maleylacetate. 5-Fluoromuconolactone + H2O <=> 2-Maleylacetate + Hydrofluoric acid (R08120, EC 3.1.1.45). Catalysed by carboxymethylenebutenolidase: HGD76_00935, HGD76_06875, HGD76_08940.
* 4-Fluoromuconolactone => 2-Maleylacetate. 4-Fluoromuconolactone + H2O <=> 2-Maleylacetate + Hydrofluoric acid (R08121, EC 3.1.1.45). Catalysed by carboxymethylenebutenolidase: HGD76_00935, HGD76_06875, HGD76_08940.

This pathway is Fluorobenzoate degradation - Dolichospermum flos-aquae.
KEGG pathway dfs00364
Class: Metabolism > Xenobiotics biodegradation and metabolism
